Arginine and proline metabolism in Prevotella multisaccharivorax DSM 17128
Subsystem of AGORA2 Prevotella multisaccharivorax DSM 17128, a genome-scale metabolic model of Prevotella multisaccharivorax DSM 17128, version 2.01. It holds 12 reactions and 11 genes.
Reactions are grouped by the subsystem they have in other AGORA2 strains.

reaction | equation | compartment | EC | gene rule | PMID
5DOAN: 5-deoxyadenosine nuclosidase | 5-Deoxyadenosine + H2O => 5-deoxyribose + Adenine | cytoplasm | - | - | -
ACOTA: acetylornithine transaminase | N(2)-acetyl-L-ornithine + 2-Oxoglutarate <=> 2-acetamido-5-oxopentanoate + L-glutamate | cytoplasm | 2.6.1.11 | PREMU_RS04135 | -
GLU5K: glutamate 5-kinase | ATP + L-glutamate => ADP + L-Glutamate 5-phosphate | cytoplasm | 2.7.2.11 | PREMU_RS04145 | -
G5SDr: Glutamate-5-semialdehyde dehydrogenase, reversible | L-Glutamate 5-phosphate + H+ + NADPH <=> L-Glutamate 5-semialdehyde + NADP+ + phosphate | cytoplasm | 1.2.1.41 | PREMU_RS04175 | -
ORNTAC: ornithine transacetylase | N(2)-acetyl-L-ornithine + L-glutamate <=> N-acetyl-L-glutamate(2-) + Ornithine | cytoplasm | 2.3.1.35 | - | -
ACGK: acetylglutamate kinase | N-acetyl-L-glutamate(2-) + ATP => N-acetyl-L-gamma-glutamyl phosphate(3-) + ADP | cytoplasm | 2.7.2.8 | PREMU_RS02230 | -
ARGDC: arginine decarboxylase | L-arginine + H+ => agmatinium(2+) + CO2 | cytoplasm | 4.1.1.19 | PREMU_RS02225 | -
AGMD: Agmantine deiminase | agmatinium(2+) + H2O => N-Carbamoylputrescine + Ammonium | cytoplasm | 3.5.3.12 | PREMU_RS12730 | -
EHGLAT: L-Erythro-4-Hydroxyglutamate:2-Oxoglutarate Aminotransferase | 2-Oxoglutarate + erythro-4-hydroxy-L-glutamate(1-) => 4-hydroxy-2-oxoglutarate(2-) + L-glutamate | cytoplasm | 2.6.1.1 | PREMU_RS13275 or PREMU_RS06705 or PREMU_RS00890 | -
MTAN: methylthioadenosine nucleosidase | 5-Methylthioadenosine + H2O => 5-Methylthio-D-ribose + Adenine | cytoplasm | 3.2.2.16 | PREMU_RS06635 and PREMU_RS06635 | -
P5CRyr: L-ProlineNADP+ 5-oxidoreductase | NADP+ + L-proline <=> 1-Pyrroline-5-carboxylate + 2 H+ + NADPH | cytoplasm | 1.5.1.2 | PREMU_RS04140 | -
PRO1x: L-ProlineNAD+ 5-Oxidoreductase | NAD+ + L-proline => 1-Pyrroline-5-carboxylate + 2 H+ + NADH | cytoplasm | 1.5.1.2, 1.5.99.8 | PREMU_RS04140 | -